Organism: Methanolinea sp., genome GCA_016699325.1 (Euryarchaeota); 6 of 46 orthologous groups of one pathway present.

- Cas3, CRISPR-Cas type I system-associated endonuclease/helicase Cas3 (COG1203): IPI71_09665 (QQR70886.1, 898 aa)
- Cas4, CRISPR/Cas system-associated exonuclease Cas4, RecB family (COG1468): IPI71_00220 (QQR71001.1, 226 aa)
- Cas1, CRISPR-Cas system-associated integrase Cas1 (COG1518): IPI71_02900 (QQR71473.1, 316 aa), IPI71_09695 (QQR70892.1, 296 aa)
- Cas6e, CRISPR-Cas system endoribonuclease Cas6e, RAMP superfamily (COG5934): IPI71_09680 (QQR70889.1, 378 aa)
- Cas8e, CRISPR-Cas system type I-E effector complex large subunit Cas8e (COG5942): IPI71_09670 (QQR70887.1, 536 aa)
- Cse2gr11, CRISPR-Cas system type I-E effector complex small subunit Cse2 (COG5949): IPI71_09675 (QQR70888.1, 166 aa)
Not found in this genome: Csm5 (COG1332), Cmr4 (COG1336), Csm3 (COG1337), Cas2 (COG1343), Cas10 (COG1353), Cmr1 (COG1367), Csm2 (COG1421), Csx1 (COG1517), Csm4 (COG1567), Cas6 (COG1583), Cmr6 (COG1604), Cas5 (COG1688), Cmr3 (COG1769), Cas7 (COG1857), Cas3 (COG2254), Cmr5 (COG3337), Csa3 (COG3415), Cas9 (COG3513), Cas7 (COG3649), Csm6 (COG4006), Cas4 (COG4343), Cas6a (COG5551), Cas10d (COG5930), Cas12a (COG5931), Cas3f (COG5932), Cas5f (COG5933), Cas6f (COG5935), Cas7f (COG5936), Cas8a4 (COG5937), Cas8b1 (COG5938), Cas8b2 (COG5939), Cas8b3 (COG5940), Cas8c (COG5941), Cas8f (COG5943), Cas8g1 (COG5944), Csb1gr7 (COG5945), Csb5gr5 (COG5946), Csc1gr5 (COG5947), Csc2gr7 (COG5948), Csx10gr5 (COG5950)

Pathway or system: CRISPR-Cas system.
